Pyridoxal 5'-phosphate salvage in Pseudomonas graminis

Class: Cofactor metabolism. Proteins placed by automatic annotation (unreviewed entries).

Sub-pathway: pyridoxal 5'-phosphate from pyridoxal
Step 1 of 1: pyridoxal kinase (EC 2.7.1.35). Genes: pdxY (FX982_01549, A0A6M8MPX5)
  pyridoxal + ATP = pyridoxal 5'-phosphate + ADP + H(+) [RHEA:10224]

Sub-pathway: pyridoxal 5'-phosphate from pyridoxine 5'-phosphate
Step 1 of 1: pyridoxal 5'-phosphate synthase (EC 1.4.3.5). Genes: pdxH (FX982_00328, A0A6M8M396)
  pyridoxine 5'-phosphate + O2 = pyridoxal 5'-phosphate + H2O2 [RHEA:15149]
  pyridoxamine 5'-phosphate + O2 + H2O = pyridoxal 5'-phosphate + H2O2 + NH4(+) [RHEA:15817]
